Organism: Cuspidothrix issatschenkoi CHARLIE-1. Proteins placed by automatic annotation (unreviewed entries).

Sub-pathway: UDP-alpha-D-glucuronate from UDP-alpha-D-glucose
Step 1 of 1: UDP-glucose 6-dehydrogenase (EC 1.1.1.22). Genes: CUN59_18815 (A0A2S6CQ40)
  UDP-alpha-D-glucose + 2 NAD(+) + H2O = UDP-alpha-D-glucuronate + 2 NADH + 3 H(+) [RHEA:23596]

Pathway: UDP-alpha-D-glucuronate biosynthesis (nucleotide-sugar biosynthesis) in Cuspidothrix issatschenkoi CHARLIE-1.
